# Virion - Adenovirus - Scyliorhinus canicula (smaller spotted catshark)
KEGG pathway scau03267
Organism: Scyliorhinus canicula (smaller spotted catshark) (Eukaryotes > Animals > other Vertebrates > Cartilaginous fishes)
Projected from a reference pathway through KEGG orthologs, so not all of it need apply to this organism.
Class: Genetic Information Processing > Information processing in viruses

Genes:
- 119979022: membrane cofactor protein-like isoform X1 [K04007]
- 119961382: coxsackievirus and adenovirus receptor [K06788]
- cxadr (119968731): coxsackievirus and adenovirus receptor [K06788]
